A KEGG organism pathway
Organism: Pasteurellaceae bacterium NI1060 (Prokaryotes > Bacteria > other Gammaproteobacteria > unclassified Pasteurellaceae)
Genes are placed on KEGG's reference pathway by orthology. The organism may not use every step.
Only part of this genome's gene assignments is listed here.

## Reactions
  sn-Glycerol 3-phosphate => 1-Acyl-sn-glycerol 3-phosphate. sn-Glycerol 3-phosphate + Acyl-CoA <=> 1-Acyl-sn-glycerol 3-phosphate + CoA (R00851, EC 2.3.1.15). Catalysed by glycerol-3-phosphate O-acyltransferase: AC062_1650.
  Glycerol => sn-Glycerol 3-phosphate. ATP + Glycerol <=> ADP + sn-Glycerol 3-phosphate (R00847, EC 2.7.1.30). Catalysed by glycerol kinase: AC062_0900.
  Acyl phosphate + sn-Glycerol 3-phosphate => 1-Acyl-sn-glycerol 3-phosphate. Acyl phosphate + sn-Glycerol 3-phosphate <=> 1-Acyl-sn-glycerol 3-phosphate + Orthophosphate (R12241, EC 2.3.1.275). Catalysed by acyl phosphate:glycerol-3-phosphate acyltransferase: AC062_1552.
  1,2-Diacyl-sn-glycerol => Phosphatidate. ATP + 1,2-Diacyl-sn-glycerol <=> ADP + Phosphatidate (R02240, EC 2.7.1.107). Catalysed by diacylglycerol kinase (ATP): AC062_1257.
  Digalactosyl-diacylglycerol => 1,2-Diacyl-3-beta-D-galactosyl-sn-glycerol. Digalactosyl-diacylglycerol + H2O <=> 1,2-Diacyl-3-beta-D-galactosyl-sn-glycerol + D-Galactose (R04470, EC 3.2.1.22). Catalysed by alpha-galactosidase: AC062_2094.
  D-Glyceraldehyde <=> D-Glycerate. D-Glyceraldehyde + NAD+ + H2O <=> D-Glycerate + NADH + H+ (R01752, EC 1.2.1.3). Catalysed by aldehyde dehydrogenase (NAD+): AC062_1681.
  D-Glycerate => 2-Phospho-D-glycerate. D-Glycerate + ATP <=> 2-Phospho-D-glycerate + ADP (R08572, EC 2.7.1.165). Catalysed by glycerate 2-kinase: AC062_1280.
  Acyl-[acyl-carrier protein] => Acyl phosphate. Acyl-[acyl-carrier protein] + Orthophosphate <=> Acyl phosphate + Acyl-carrier protein (R12240, EC 2.3.1.274). Catalysed by phosphate acyltransferase: AC062_1664.

Name of this pathway: Glycerolipid metabolism - Pasteurellaceae bacterium NI1060
KEGG pathway pban00561
Class: Metabolism > Lipid metabolism
